# DNA replication - Chitinimonas koreensis
KEGG pathway cks03030
Organism: Chitinimonas koreensis (Prokaryotes > Bacteria > Betaproteobacteria > Chitinimonas)
The steps and any description are KEGG's general ones. This genome's genes are matched to them by orthology.
Class: Genetic Information Processing > Replication and repair

## Genes
H9L41_12005: ethanolamine utilization protein [K02342; EC 2.7.7.7]
dnaQ (H9L41_19010): DNA polymerase III subunit epsilon [K02342; EC 2.7.7.7]
dnaX (H9L41_18390): DNA polymerase III subunit gamma/tau [K02343; EC 2.7.7.7]
holB (H9L41_05285): DNA polymerase III subunit delta' [K02341; EC 2.7.7.7]
H9L41_00220: DNA polymerase III subunit delta [K02340; EC 2.7.7.7]
H9L41_00010: DNA polymerase III subunit beta [K02338; EC 2.7.7.7]
dnaB (H9L41_10315): replicative DNA helicase [K02314; EC 5.6.2.3]
dnaB (H9L41_16550): replicative DNA helicase [K02314; EC 5.6.2.3]
H9L41_07550: DNA primase [K02316; EC 2.7.7.101]
ssb (H9L41_16625): single-stranded DNA-binding protein [K03111]
H9L41_19670: single-stranded DNA-binding protein [K03111]
H9L41_23925: single-stranded DNA-binding protein [K03111]
rnhA (H9L41_19020): ribonuclease HI [K03469; EC 3.1.26.4]
rnhB (H9L41_08525): ribonuclease HII [K03470; EC 3.1.26.4]
polA (H9L41_01715): DNA polymerase I [K02335; EC 2.7.7.7]
